Organism: Oryza minuta

Inferred computationally, by protein orthology, from the curated rice pathway; names of forms and residue numbers follow that pathway's proteins.

Steps:

1. MCM2-7 mediated fork unwinding
Equation: Replication Fork -> Unwound Replication Fork
Location: nucleoplasm
Catalyst: MCM2-7, helicase activity
Where:
  MCM2-7 = complex of 4 Homologues of MCM2, Ghost homologue of MCM3, Ghost homologue of MCM4
  Homologues of MCM2 = any of MiLcomp130625_c0_seq1, MiLcomp90710_c0_seq1, MiLcomp116486_c0_seq1
Leads on, in another pathway, to: Leading strand synthesis; Lagging strand synthesis

Genes (3): MiLcomp116486_c0_seq1, MiLcomp130625_c0_seq1, MiLcomp90710_c0_seq1

These steps make up the pathway: DNA replication Initiation
Plant Reactome R-OMI-9675824; GO: DNA replication initiation (GO:0006270)

Parent pathway: Synthesis of DNA